Pdigitatum (Penicillium-GEMs), a genome-scale metabolic model of Penicillium digitatum: subsystems with one or two reactions (part 3 of 4)
The model file names no subsystems; reactions are grouped by the subsystem or pathway that their identifiers have in BiGG, VMH, KEGG or MetaCyc, so a group may be only a fragment of its pathway.

- H+ + cytosine + H2O -> uracil + ammonium in the CCO-CYTOSOL. no name ENZRXN-11345, encoded by 4369.
Subsystem: pyrimidine nucleobases salvage II

- glycerol + NAD+ -> dihydroxyacetone + NADH + H+ in the CCO-CYTOSOL. no name ENZRXN-4641, encoded by 8898 or 8899.
Subsystem: glycerol degradation V

- NADH + glycerone phosphate + H+ -> NAD+ + sn-glycerol 3-phosphate in the CCO-CYTOSOL. no name ENZRXN-17576, encoded by 2136.
Subsystem: glycerol-3-phosphate shuttle

- phosphate + maltotetraose -> alpha-D-glucopyranose 1-phosphate + maltotriose in the CCO-CYTOSOL. no name MALDEXPHOSPHORYL-ENZRXN, encoded by 7684.
Subsystem: glycogen degradation I

- D-glyceraldehyde 3-phosphate + D-sedoheptulose 7-phosphate <-> beta-D-fructofuranose 6-phosphate + D-erythrose 4-phosphate in the CCO-CYTOSOL. no name TRANSALDOLB-ENZRXN, encoded by 4733.
Subsystem: pentose phosphate pathway (non-oxidative branch)

- ATP + L-aspartate -> ADP + L-aspartyl-4-phosphate in the CCO-CYTOSOL. no name ENZRXN-6802, encoded by 8186.
- H+ + NADPH + L-aspartyl-4-phosphate -> phosphate + NADP+ + L-aspartate-semialdehyde in the CCO-CYTOSOL. no name ENZRXN-12386, encoded by 4994.
Subsystem: L-lysine biosynthesis I

- H2O + S-adenosyl-L-homocysteine -> adenosine + L-homocysteine in the CCO-CYTOSOL. no name ENZRXN-12143, encoded by 3439.
Subsystem: L-methionine degradation I (to L-homocysteine)

- NAD+ + (2E)-hexadecenal + H2O <-> 2 H+ + NADH + (2E)-hexadecenoate in the CCO-CYTOSOL. no name ENZRXN-23857, encoded by 2048.
Subsystem: sphingosine and sphingosine-1-phosphate metabolism

- H2O + a glycerophosphodiester -> H+ + sn-glycerol 3-phosphate + an alcohol in the CCO-CYTOSOL. no name GLYCPDIESTER-PERI-ENZRXN, encoded by 1845.
Subsystem: glycerophosphodiester degradation

- ATP + 4-amino-2-methyl-5-(phosphooxymethyl)pyrimidine -> ADP + 4-amino-2-methyl-5-(diphosphomethyl)pyrimidine in the CCO-CYTOSOL. no name ENZRXNQT-4615, encoded by 2218.
Subsystem: 4-amino-2-methyl-5-diphosphomethylpyrimidine biosynthesis

- D-ribulose-1,5-bisphosphate + oxygen -> 2-phosphoglycolate + 3-phospho-D-glycerate + 2 H+ in the CCO-CYTOSOL. D-ribulose-1,5-bisphosphate cleaving dioxygenase, no gene assigned.
- glycolate + oxygen -> hydrogen peroxide + glyoxylate in the CCO-CYTOSOL. no name ENZRXNQT-9513, encoded by 6066.
Subsystem: photorespiration

- an L-1-phosphatidylethanolamine + S-adenosyl-L-methionine -> S-adenosyl-L-homocysteine + H+ + a phosphatidyl-N-methylethanolamine in the CCO-CYTOSOL. no name ENZRXN-19324, encoded by 6728.
Subsystem: phosphatidylcholine biosynthesis V

- a guanine34 in tRNA + queuine <-> guanine + a queuosine34 in tRNA in the CCO-CYTOSOL. no name QUEUOSINE-TRNA-RIBOSYLTRANSFERASE-RXN, encoded by 1580.
Subsystem: queuosine biosynthesis II (queuine salvage)

- tryprostatin B + oxygen + H+ + NADPH -> 2 H2O + demethoxyfumitremorgin C + NADP+ in the CCO-CYTOSOL. no name ENZRXN-22949, encoded by 8786.
- 2 ATP + L-tryptophan + L-proline -> 2 phosphate + 2 ADP + brevianamide F + 2 H+ in the CCO-CYTOSOL. no name ENZRXN-22945, encoded by 6988.
Subsystem: fumitremorgin C biosynthesis

- 4-methylbenzyl alcohol + NAD+ -> 4-methylbenzaldehyde + NADH + H+ in the CCO-CYTOSOL. no name ENZRXN-13562, encoded by 6945.
Subsystem: 1,4-dimethylbenzene degradation to 4-methylbenzoate

- L-serine + L-homocysteine -> L-cystathionine + H2O in the CCO-CYTOSOL. no name ENZRXN66-2502, encoded by 4575 or 4835.
- L-cystathionine -> (2Z)-2-aminobut-2-enoate + L-cysteine + H+ in the CCO-CYTOSOL. no name ENZRXN-8804, encoded by 1931.
Subsystem: L-cysteine biosynthesis III (from L-homocysteine)

- H2O + succinate semialdehyde + NAD(P)+ -> succinate + 2 H+ + NAD(P)H in the CCO-CYTOSOL. no name ENZRXN-17932, encoded by 914.
Subsystem: 4-aminobutanoate degradation III

- an alpha-D-glucosyl-[glycogenin] + UDP-alpha-D-glucose -> H+ + UDP + (1,4-alpha-D-glucosyl)n-glucosyl glucogenin in the CCO-CYTOSOL. no name ENZRXN-12155, encoded by 6041.
- a + UDP-alpha-D-glucose -> UDP + an alpha-D-glucosyl-[glycogenin] + H+ in the CCO-OUT. no name ENZRXN-12145, encoded by 6041.
Subsystem: glycogen biosynthesis II (from UDP-D-Glucose)

- H+ + 3-sulfomuconate -> 4-sulfomuconolactone in the CCO-CYTOSOL. no name ENZRXN-15385, encoded by 1286.
Subsystem: 4-sulfocatechol degradation

- L-glutamate-5-semialdehyde + NAD+ + H2O -> NADH + L-glutamate + 2 H+ in the CCO-CYTOSOL. no name PYRROLINECARBDEHYDROG-ENZRXN, encoded by 8601.
Subsystem: L-arginine degradation I (arginase pathway)

- (2E,6E)-farnesyl diphosphate + H2O -> diphosphate + presilphiperfolan-8beta-ol in the CCO-CYTOSOL. no name ENZRXN-16639, encoded by 4371.
Subsystem: botrydial biosynthesis

- oxaloacetate + H2O -> acetate + oxalate + H+ in the CCO-CYTOSOL. no name ENZRXN-18664, encoded by 2912.
Subsystem: oxalate biosynthesis

- NADPH + H+ + 2,5-didehydro-D-gluconate -> NADP+ + 2-keto-L-gulonate in the CCO-CYTOSOL. no name ENZRXN-21177, encoded by 1422 or 5651.
Subsystem: ketogluconate metabolism

- oxygen + nitrilotriacetate + FMNH2 -> glyoxylate + iminodiacetate + H2O + FMN in the CCO-CYTOSOL. no name ENZRXN-15088, encoded by 7130.
Subsystem: nitrilotriacetate degradation

- S-methyl-5'-thioadenosine + phosphate -> S-methyl-5-thio-alpha-D-ribose 1-phosphate + adenine in the CCO-CYTOSOL. no name ENZRXN-1482, encoded by 8603 or 8604.
Subsystem: S-methyl-5'-thioadenosine degradation II

- a menaquinol [CCO-CYTOSOL] + an oxidized c-type cytochrome [CCO-OUT] -> 2 H+ [CCO-IN] + a reduced c-type cytochrome [CCO-OUT] + a menaquinone [CCO-CYTOSOL]. menaquinol-cytochrome c reductase, encoded by 4116.
Subsystem: formate to nitrite electron transfer

- xanthosine + phosphate -> alpha-D-ribose-1-phosphate + xanthine in the CCO-CYTOSOL. no name ENZRXN-1424, encoded by 3957.
Subsystem: inosine 5'-phosphate degradation

- ADP-D-glycero-beta-D-manno-heptose -> ADP-L-glycero-beta-D-manno-heptose in the CCO-CYTOSOL. no name ENZRXN0-5762, encoded by 1369.
Subsystem: ADP-L-glycero-beta-D-manno-heptose biosynthesis

- O-acetyl-L-homoserine + methanethiol -> H+ + L-methionine + acetate in the CCO-CYTOSOL. no name ENZRXN-21248, encoded by 3614.
Subsystem: S-methyl-5-thio-alpha-D-ribose 1-phosphate degradation II

- a feruloyl-polysaccharide + H2O -> ferulate + a polysaccharide + H+ in the CCO-CYTOSOL. no name ENZRXN-18985, encoded by 8565.
Subsystem: cellulose and hemicellulose degradation (cellulolosome)

- NADP+ + prostaglandin F2alpha <-> NADPH + H+ + prostaglandin D2 in the CCO-CYTOSOL. no name ENZRXN66-1508, encoded by 5651.
Subsystem: C20 prostanoid biosynthesis

- (2E,6E)-farnesyl diphosphate -> aristolochene + diphosphate in the CCO-CYTOSOL. no name ENZRXN-19103, encoded by 8028.
Subsystem: Sesquiterpenoid and triterpenoid biosynthesis

- L-fuconate <-> H2O + 2-dehydro-3-deoxy-L-fuconate in the CCO-CYTOSOL. no name L-FUCONATE-HYDRATASE-RXN, encoded by 2325.
Subsystem: L-fucose degradation II

- L-tryptophan + oxygen + NADPH -> H2O + N-hydroxy-L-tryptophan + NADP+ in the CCO-CYTOSOL. CYP79B1, encoded by 882.
Subsystem: indole-3-acetate biosynthesis II

- oxygen + NADPH + gibberellin A14-aldehyde -> NADP+ + H2O + gibberellin A14 in the CCO-CYTOSOL. no name ENZRXN-12067, encoded by 7971.
Subsystem: gibberellin biosynthesis IV (Gibberella fujikuroi)

- an oxidized thioredoxin + H+ + NADPH -> a reduced thioredoxin + NADP+ in the CCO-CYTOSOL. no name ENZRXN-17184, encoded by 6999.
Subsystem: thioredoxin pathway

- daidzein + NADPH + H+ -> NADP+ + (S)-dihydrodaidzein in the CCO-CYTOSOL. no name ENZRXN-20033, encoded by 7354.
Subsystem: coumestrol biosynthesis

- D-mannitol 1-phosphate + NAD+ <-> NADH + beta-D-fructofuranose 6-phosphate + H+ in the CCO-CYTOSOL. no name ENZRXN-2942, encoded by 2236.
Subsystem: superpathway of hexitol degradation (bacteria)

- S-adenosyl-L-methionine + 3,4-dihydroxy-5-all-trans-nonaprenylbenzoate -> 3-methoxy-4-hydroxy-5-all-trans-nonaprenylbenzoate + H+ + S-adenosyl-L-homocysteine in the CCO-CYTOSOL. nonaprenyldihydroxybenzoate methyltransferase, encoded by 3232.
Subsystem: ubiquinol-9 biosynthesis (eukaryotic)

- pyridoxine + NADP+ <-> pyridoxal + H+ + NADPH in the CCO-CYTOSOL. no name ENZRXN3O-11284, encoded by 3452.
Subsystem: pyridoxal 5'-phosphate salvage II (plants)

- D-mannopyranose + ATP -> ADP + H+ + D-mannopyranose 6-phosphate in the CCO-CYTOSOL. no name MANNKIN-ENZRXN, encoded by 2031 or 3788.
Subsystem: mannitol degradation II

- glycerol + ATP -> sn-glycerol 3-phosphate + ADP + H+ in the CCO-CYTOSOL. no name ENZRXN-2804, encoded by 3175 or 8514.
Subsystem: glycerol degradation I

- (S)-dihydroorotate + NAD+ -> H+ + orotate + NADH in the CCO-CYTOSOL. no name ENZRXN8J2-1849, encoded by 2190.
Subsystem: UMP biosynthesis III

- L-valine + 2-oxoglutarate <-> 3-methyl-2-oxobutanoate + L-glutamate in the CCO-CYTOSOL. no name ENZRXN-12069, encoded by 2104 or 884 or 8133.
Subsystem: L-alanine biosynthesis I

- vanillin + an aminated amino group donor <-> a deaminated amino group donor + vanillylamine in the CCO-CYTOSOL. no name ENZRXN-14407, encoded by 3209 or 7301.
Subsystem: capsaicin biosynthesis

- a diphthine-[translation elongation factor 2] + ATP + ammonium -> AMP + diphosphate + a diphthamide-[translation elongation factor 2] + H+ in the CCO-CYTOSOL. no name ENZRXN-21203, encoded by 5906.
Subsystem: diphthamide biosynthesis I (archaea)

- beta-D-glucopyranose + oxygen -> hydrogen peroxide + D-glucono-1,5-lactone in the CCO-CYTOSOL. no name ENZRXN-20729, encoded by 57.
Subsystem: Pentose phosphate pathway

- salicylate + NADH + oxygen + 2 H+ -> NAD+ + CO2 + H2O + catechol in the CCO-CYTOSOL. no name ENZRXN-15584, encoded by 5097.
Subsystem: superpathway of salicylate degradation

- 2 acetyl-CoA <-> CoA + acetoacetyl-CoA in the CCO-CYTOSOL. no name ENZRXN-22164, encoded by 7193 or 7945.
Subsystem: acetoacetate degradation (to acetyl CoA)

- H2O + UTP -> UMP + H+ + diphosphate in the CCO-CYTOSOL. no name ENZRXN-25168, encoded by 5173.
Subsystem: tunicamycin biosynthesis

- H2O + H+ + cytidine -> ammonium + uridine in the CCO-CYTOSOL. no name ENZRXN3O-1394, encoded by 4220.
Subsystem: pyrimidine ribonucleosides salvage II

- 2 H2O + indole-3-acetonitrile -> ammonium + indole-3-acetate in the CCO-CYTOSOL. no name ENZRXN-11909, encoded by 7105.
Subsystem: indole-3-acetate biosynthesis V (bacteria and fungi)

- a trans-3-enoyl-CoA -> a trans-2-enoyl-CoA in the CCO-CYTOSOL. no name ENZRXNQT-10753, encoded by 3815.
- (3R)-hydroxydecanoyl-CoA <-> H2O + trans-dec-2-enoyl-CoA in the CCO-CYTOSOL. no name ENZRXN-22038, encoded by 1537.
Subsystem: unsaturated, even numbered fatty acid beta-oxidation

- epsilon-caprolactone + H2O -> H+ + 6-hydroxyhexanoate in the CCO-CYTOSOL. 6-hexanolide hydrolysis, encoded by 8336.
Subsystem: cyclohexanol degradation

- linuron + H2O -> N,O-dimethylhydroxylamine + 3,4-dichloroaniline + CO2 in the CCO-CYTOSOL. no name ENZRXN-22827, encoded by 2706 or 420.
Subsystem: linuron degradation

- alpha,alpha-trehalose + phosphate -> alpha-D-glucopyranose 1-phosphate + alpha-D-glucopyranose in the CCO-CYTOSOL. no name ENZRXN-6087, encoded by 6207.
Subsystem: trehalose degradation V

- dCMP + H+ + H2O -> ammonium + dUMP in the CCO-CYTOSOL. no name ENZRXN3O-1203, no gene assigned.
Subsystem: pyrimidine deoxyribonucleotides biosynthesis from CTP

- uroporphyrinogen-III + 4 H+ -> 4 CO2 + coproporphyrinogen III in the CCO-CYTOSOL. no name ENZRXN-12205, encoded by 4368.
Subsystem: heme b biosynthesis II (anaerobic)

- 2 H+ + 2-oxoglutarate + oxygen -> 3 CO2 + H2O + ethene in the CCO-CYTOSOL. no name ENZRXN-19420, encoded by 4926.
Subsystem: ethylene biosynthesis II (microbes)

- H+ + NADPH + nitrate -> H2O + nitrite + NADP+ in the CCO-CYTOSOL. no name ENZRXN-14313, encoded by 7700.
- nitrite + 3 NAD(P)H + 5 H+ -> 2 H2O + 3 NAD(P)+ + ammonium in the CCO-CYTOSOL. no name ENZRXN-13241, encoded by 7699.
Subsystem: nitrate reduction V (assimilatory)

- CoA + ATP + a 3-methyl-branched 2,3,4-saturated fatty acid -> AMP + diphosphate + a 3-methyl-branched 2,3,4-saturated fatty acyl-CoA in the CCO-CYTOSOL. 3-methyl-branched fatty acyl-CoA ligase, encoded by 2305.
- a 2-methyl branched 2,3,4-saturated fatty acid + ATP + CoA -> a 2-methyl branched 2,3,4-saturated fatty acyl-CoA + AMP + diphosphate in the CCO-CYTOSOL. no name ENZRXN66-19598, encoded by 5143 or 5733.
Subsystem: fatty acid alpha-oxidation II

- NADPH + H+ + 5-amino-6-(5-phospho-D-ribosylamino)uracil -> NADP+ + 5-amino-6-(5-phospho-D-ribitylamino)uracil in the CCO-CYTOSOL. no name ENZRXN-21197, encoded by 1511.
Subsystem: toxoflavin biosynthesis

- S-adenosyl-L-methionine + 3-demethylubiquinol-9 -> S-adenosyl-L-homocysteine + H+ + ubiquinol-9 in the CCO-CYTOSOL. no name ENZRXN-14835, encoded by 3232.
Subsystem: ubiquinol-9 biosynthesis (prokaryotic)

- H+ + NADPH + curcumin -> NADP+ + dihydrocurcumin in the CCO-CYTOSOL. no name ENZRXN0-7454, encoded by 4191 or 5171.
- dihydrocurcumin + H+ + NADPH -> tetrahydrocurcumin + NADP+ in the CCO-CYTOSOL. no name ENZRXN0-7455, encoded by 4191 or 5171.
Subsystem: curcumin degradation

- ethanol + NAD+ <-> NADH + acetaldehyde + H+ in the CCO-CYTOSOL. no name ALCOHOL-DEHYDROG-ENZRXN, encoded by 2191 or 2715 or 7256.
Subsystem: ethanol degradation I

- L-glutamate + (3R)-3-hydroxy-2-oxo-4 phosphonooxybutanoate -> 2-oxoglutarate + 4-phospho-hydroxy-L-threonine in the CCO-CYTOSOL. no name ENZRXN66-18859, encoded by 3928.
Subsystem: superpathway of pyridoxal 5'-phosphate biosynthesis and salvage

- NAD(P)H + 3-hydroxyphenylacetate + H+ + oxygen -> H2O + homogentisate + NAD(P)+ in the CCO-CYTOSOL. no name _1.14.13.63-RXN, encoded by 3984.
Subsystem: Styrene degradation

- leukotriene A4 + H2O -> leukotriene B4 in the CCO-CYTOSOL. no name ENZRXN66-1849, encoded by 4827.
Subsystem: leukotriene biosynthesis

- L-cystathionine + H2O -> ammonium + L-homocysteine + pyruvate in the CCO-CYTOSOL. Beta-cystathionase, encoded by 1556.
- H2O + L-cystathionine -> L-cysteine + 2-oxobutanoate + ammonium in the CCO-CYTOSOL. no name ENZRXN-22423, encoded by 1931.
Subsystem: superpathway of L-cysteine biosynthesis (fungi)

- xanthine + 5-phospho-alpha-D-ribose 1-diphosphate -> diphosphate + XMP in the CCO-CYTOSOL. no name XANPRIBOSYLTRAN-ENZRXN, encoded by 1532.
Subsystem: xanthine and xanthosine salvage

- glutarate + succinyl-CoA -> succinate + glutaryl-CoA in the CCO-CYTOSOL. no name ENZRXN-21947, encoded by 5562.
Subsystem: L-lysine degradation IV

- NAD+ + precorrin-2 -> NADH + 2 H+ + sirohydrochlorin in the CCO-CYTOSOL. no name DIMETHUROPORDEHYDROG-ENZRXN, encoded by 8284.
- Fe2+ + sirohydrochlorin -> siroheme + 2 H+ in the CCO-CYTOSOL. no name ENZRXN-14020, encoded by 8284.
Subsystem: siroheme biosynthesis

- 4-(beta-D-ribofuranosyl)aminobenzene-5'-phosphate + [1-(2-amino-7-methyl-4-oxo-7,8-dihydro-3H-pteridin-6-yl)]ethyl diphosphate -> [1-(2-amino-7-methyl-4-oxo-7,8-dihydro-3H-pteridin-6-yl)]ethyl-4-(beta-D-ribofuranosyl)aminobenzene 5'-phosphate + diphosphate in the CCO-CYTOSOL. no name ENZRXN-22996, encoded by 5064.
Subsystem: tetrahydromethanopterin biosynthesis

- 2 S-adenosyl-L-methionine + 2 a sulfurated + 2 a reduced [2Fe-2S] ferredoxin + a [lipoyl-carrier protein] N6-octanoyl-L-lysine -> 2 5'-deoxyadenosine + 2 an oxidized [2Fe-2S] ferredoxin + a [lipoyl-carrier protein]-N6-lipoyl-L-lysine + 2 an unsulfurated + 2 L-methionine in the CCO-CYTOSOL. no name ENZRXN0-1087, encoded by 4967.
Subsystem: lipoate biosynthesis and incorporation III (Bacillus)

- S-adenosyl-L-methionine + H+ -> S-adenosyl 3-(methylthio)propylamine + CO2 in the CCO-CYTOSOL. no name ENZRXN-11862, encoded by 2435.
Subsystem: spermine biosynthesis

- L-2,4-diaminobutanoate + H+ -> propane-1,3-diamine + CO2 in the CCO-CYTOSOL. no name ENZRXN-17667, encoded by 8711.
Subsystem: norspermidine biosynthesis

- H2O + NAD(P)+ + (S)-2-amino-6-oxohexanoate -> L-2-aminoadipate + NAD(P)H + 2 H+ in the CCO-CYTOSOL. no name ENZRXN66-6201, encoded by 8494.
Subsystem: L-lysine degradation XI (mammalian)

- NADP+ + versicolorin B -> versicolorin A + NADPH + H+ in the CCO-CYTOSOL. no name ENZRXN-15079, encoded by 8835.
Subsystem: sterigmatocystin biosynthesis

- 3-cis-dodecenoyl-CoA <-> trans-dodec-2-enoyl-CoA in the CCO-CYTOSOL. no name ENZRXN-21826, encoded by 3815.
Subsystem: oleate beta-oxidation (isomerase-dependent, yeast)

- NAD+ + 3-chlorobenzyl alcohol -> 3-chlorobenzaldehyde + NADH + H+ in the CCO-CYTOSOL. no name ENZRXN-15743, encoded by 6945.
Subsystem: 3-chlorotoluene degradation II

- D-glucosamine 6-phosphate + acetyl-CoA -> N-acetyl-D-glucosamine 6-phosphate + CoA + H+ in the CCO-CYTOSOL. no name ENZRXNQT-9496, encoded by 2013.
- N-acetyl-D-glucosamine 6-phosphate <-> N-acetyl-alpha-D-glucosamine 1-phosphate in the CCO-CYTOSOL. no name ENZRXN-14036, encoded by 5567.
Subsystem: UDP-N-acetyl-D-galactosamine biosynthesis II

- CoA + an [apo BCAA dehydrogenase E2 protein] N6-S-[2-methylpropanoyl]dihydrolipoyl-L-lysine -> isobutanoyl-CoA + an [apo BCAA dehydrogenase E2 protein] N6-dihydrolipoyl-L-lysine in the CCO-CYTOSOL. no name ENZRXN-12523, encoded by 3382.
Subsystem: 2-oxoisovalerate decarboxylation to isobutanoyl-CoA

- oxygen + choline -> hydrogen peroxide + betaine aldehyde in the CCO-CYTOSOL. choline oxidase, encoded by 7955.
- betaine aldehyde + oxygen + H2O -> hydrogen peroxide + glycine betaine + H+ in the CCO-CYTOSOL. Betaine aldehyde oxidase, encoded by 7955.
Subsystem: choline degradation II

- isomaltose + H2O -> alpha-D-glucopyranose + D-glucopyranose in the CCO-CYTOSOL. no name ENZRXN66-189, encoded by 5054 or 8380.
Subsystem: Starch and sucrose metabolism

- oxygen + H2O + dopamine -> hydrogen peroxide + ammonium + 3,4-dihydroxyphenylacetaldehyde in the CCO-CYTOSOL. no name ENZRXN-22436, encoded by 389.
- H2O + NAD+ + 3,4-dihydroxyphenylacetaldehyde -> 2 H+ + NADH + 3,4-dihydroxyphenylacetate in the CCO-CYTOSOL. no name ENZRXN66-5929, encoded by 2048.
Subsystem: aromatic biogenic amine degradation (bacteria)

- dopamine + S-adenosyl-L-methionine -> S-adenosyl-L-homocysteine + 3-methoxytyramine + H+ in the CCO-CYTOSOL. no name ENZRXN6666-4125, encoded by 2613.
Subsystem: superpathway of betalain biosynthesis

- D-glyceraldehyde + ATP -> ADP + H+ + D-glyceraldehyde 3-phosphate in the CCO-CYTOSOL. no name TRIOKINASE-RXN, encoded by 7361.
Subsystem: sucrose degradation V (sucrose alpha-glucosidase)

- NADPH + NAD+ -> NADP+ + NADH in the CCO-CYTOSOL. no name UDHA-ENZRXN, encoded by 2422.
- ATP + NADH -> ADP + NADPH + H+ in the CCO-CYTOSOL. no name ENZRXN3O-11309, encoded by 1674 or 9009.
Subsystem: NAD/NADH phosphorylation and dephosphorylation

- H2O + L-glutamine + ATP + an L-glutamyl-[tRNAGln] -> H+ + an L-glutaminyl-[tRNAgln] + phosphate + ADP + L-glutamate in the CCO-CYTOSOL. no name ENZRXN-14935, encoded by 5429.
Subsystem: glutaminyl-tRNAgln biosynthesis via transamidation

- citrate + ATP + CoA -> oxaloacetate + ADP + phosphate + acetyl-CoA in the CCO-CYTOSOL. no name ENZRXN-12738, encoded by 319.
Subsystem: reductive TCA cycle I

- NAD+ + 3-phospho-D-glycerate -> NADH + H+ + 3-phospho-hydroxypyruvate in the CCO-CYTOSOL. no name ENZRXN66-448, encoded by 8178.
- L-glutamate + 3-phospho-hydroxypyruvate -> 2-oxoglutarate + 3-phospho-L-serine in the CCO-CYTOSOL. no name ENZRXN66-1443, encoded by 3928.
Subsystem: L-cysteine biosynthesis IX (Trichomonas vaginalis)

- H2O + N-acetyl-D-glucosamine <-> D-glucosamine + acetate in the CCO-CYTOSOL. no name ENZRXN-19441, encoded by 265.
Subsystem: chitin degradation I (archaea)

- oxygen + H2O + spermidine -> propane-1,3-diamine + hydrogen peroxide + 4-aminobutanal in the CCO-CYTOSOL. no name ENZRXN-9652, encoded by 415.
Subsystem: spermine and spermidine degradation II

- sphinganine (C20) + NADP+ <-> NADPH + H+ + 3-dehydrosphinganine (C20) in the CCO-CYTOSOL. no name ENZRXN-19564, encoded by 540.
Subsystem: sphingolipid biosynthesis (yeast)

- oxygen + 2 H+ + 5-chlorosalicylate + NADH -> H2O + 4-chlorocatechol + CO2 + NAD+ in the CCO-CYTOSOL. 5-chlorosalicylate 1-monooxygenase, encoded by 5097.
- NADH + 4-chlorosalicylate + 2 H+ + oxygen -> NAD+ + 4-chlorocatechol + CO2 + H2O in the CCO-CYTOSOL. 4-chlorosalicylate monooxygenase, encoded by 5097.
Subsystem: chlorosalicylate degradation

- 5'-deoxyadenosine + phosphate <-> 5-deoxy-alpha-ribose 1-phosphate + adenine in the CCO-CYTOSOL. no name RXN-14304, encoded by 8604.
Subsystem: 5'-deoxyadenosine degradation I

- 2-oxobutanoate + NAD+ + CoA -> CO2 + NADH + propanoyl-CoA in the CCO-CYTOSOL. no name ENZRXN-12526, encoded by (6640) and (9095) and (3382) and (8591).
Subsystem: 2-oxobutanoate degradation I

- CoA + 3alpha,7alpha-dihydroxy-24-oxo-5beta-cholestanoyl CoA -> chenodeoxycholoyl-CoA + propanoyl-CoA in the CCO-CYTOSOL. no name ENZRXN-15613, encoded by 841.
- CoA + 3alpha,7alpha,12alpha-trihydroxy-24-oxo-5-beta-cholestanoyl CoA -> choloyl-CoA + propanoyl-CoA in the CCO-CYTOSOL. no name ENZRXN-15816, encoded by 841.
Subsystem: bile acid biosynthesis, neutral pathway

- H2O + NAD+ + 3-aminopropanal <-> NADH + beta-alanine + 2 H+ in the CCO-CYTOSOL. no name ENZRXN-19082, encoded by 2347 or 5968 or 6134 or 6442 or 7257 or 7258 or 824.
Subsystem: beta-Alanine metabolism

- D-sorbitol + NAD+ -> H+ + NADH + keto-D-fructose in the CCO-CYTOSOL. D-sorbitol 2-dehydrogenase, encoded by 263.
Subsystem: D-sorbitol degradation I

- acetaldehyde + NAD+ + H2O -> acetate + 2 H+ + NADH in the CCO-CYTOSOL. no name ENZRXN66-3863, encoded by 2347 or 5968 or 6134 or 6442 or 7257 or 7258 or 824.
Subsystem: hypotaurine degradation

- stearoyl-CoA + 2 H+ + oxygen + 2 a ferrocytochrome b5 -> 2 a ferricytochrome b5 + 2 H2O + oleoyl-CoA in the CCO-CYTOSOL. no name ENZRXN-15266, encoded by 8256.
Subsystem: oleate biosynthesis II (animals and fungi)

- ATP + D-gluconate -> D-gluconate 6-phosphate + ADP + H+ in the CCO-CYTOSOL. no name GLUCONOKINII-ENZRXN, encoded by 3381.
Subsystem: D-gluconate degradation

- H2O + N,N'-diacetylchitobiose -> 2 N-acetyl-D-glucosamine in the CCO-CYTOSOL. N,N'-diacetylchitobiose beta-N-acetylglucosaminidase, encoded by 7952.
Subsystem: chitin degradation II (Vibrio)

- beta-D-fructose 2,6-bisphosphate + H2O -> phosphate + beta-D-fructofuranose 6-phosphate in the CCO-CYTOSOL. no name ENZRXN66-178, encoded by 8272.
- ATP + beta-D-fructofuranose 6-phosphate -> ADP + beta-D-fructose 2,6-bisphosphate + H+ in the CCO-CYTOSOL. no name ENZRXN66-768, encoded by 3304.
Subsystem: fructose 2,6-bisphosphate biosynthesis

- a holo-[acyl-carrier protein] + 3 H+ + 3 NADPH + 3 acetyl-CoA -> 3 CoA + 3 NADP+ + a triketide-[acp] + CO2 + H2O in the CCO-CYTOSOL. fusaric acid polyketide synthase, encoded by 3925.
Subsystem: fusaric acid biosynthesis

- 2 H+ + 2 a ferrocytochrome b5 + oxygen + a [glycerolipid]-oleate -> 2 H2O + a [glycerolipid]-linoleate + 2 a ferricytochrome b5 in the CCO-CYTOSOL. no name ENZRXN-23451, encoded by 7605.
Subsystem: linoleate biosynthesis I (plants)

- (2E,8Z,11Z,14Z,17Z)-icosa-2,8,11,14,17-pentaenoyl-CoA + a reduced electron acceptor -> (8Z,11Z,14Z,17Z)-icosa-8,11,14,17-tetraenoyl-CoA + an oxidized electron acceptor in the CCO-CYTOSOL. no name RXN-16022, encoded by 8436.
- NAD(P)H + 3-oxo-icosatetraenoyl-CoA + H+ -> (8Z,11Z,14Z,17Z)-3-hydroxy-icosa-8,11,14,17-tetraenoyl-CoA + NAD(P)+ in the CCO-CYTOSOL. no name RXN-16020, encoded by 4014.
Subsystem: icosapentaenoate biosynthesis I (lower eukaryotes)

- N5-hydroxy-L-ornithine + 3-methylglutaconyl-CoA -> CoA + methylglutaconyl hydroxy ornithine in the CCO-CYTOSOL. hydroxy ornithine acylase, encoded by 2268.
Subsystem: ferrichrome A biosynthesis

- 2-hydroxy-1,4-benzoquinone + 2 H+ + NADH -> hydroxyquinol + NAD+ in the CCO-CYTOSOL. no name ENZRXN-18466, encoded by 2947.
Subsystem: 4-nitrophenol degradation II

- oxygen + H2O + propane-1,3-diamine -> ammonium + 3-aminopropanal + hydrogen peroxide in the CCO-CYTOSOL. no name ENZRXN-9642, encoded by 149 or 4299.
- 3-aminopropanal + NAD+ + H2O -> beta-alanine + NADH + 2 H+ in the CCO-CYTOSOL. no name ENZRXN-14585, encoded by 2347 or 5968 or 6134 or 6442 or 7257 or 7258 or 824.
Subsystem: beta-alanine biosynthesis I

- L-cysteine + oxygen + hercynine -> S-(hercyn-2-yl)-L-cysteine S-oxide + H2O in the CCO-CYTOSOL. no name ENZRXN-23077, encoded by 6781.
Subsystem: ergothioneine biosynthesis II (fungi)

- succinyl-CoA + acetoacetate -> succinate + acetoacetyl-CoA in the CCO-CYTOSOL. no name ENZRXNI-1601, encoded by (6917) and (6917 or 5423).
Subsystem: ketolysis

- oxygen + a reduced electron acceptor + echinenone -> 3-hydroxyechinenone + an oxidized electron acceptor + H2O in the CCO-CYTOSOL. no name ENZRXN-13030, encoded by 4614.
- 3-hydroxyechinenone + oxygen -> H2O + adonirubin in the CCO-CYTOSOL. no name ENZRXN-13032, encoded by 4614.
Subsystem: astaxanthin biosynthesis (bacteria, fungi, algae)

- 4-(3-acetyl-2,5,7,10-tetrahydroxy-4-oxo-3-hydroanthracen-2-yl)-3-oxobutanamyl-[acp] -> H+ + a holo-[acyl-carrier protein] + 12a-deshydroxy-desmethylanthrotainin in the CCO-CYTOSOL. no name ENZRXN-23773, encoded by 4388.
- malonamate + CoA + ATP -> malonamoyl-CoA + diphosphate + AMP in the CCO-CYTOSOL. no name ENZRXN-23772, encoded by 7748.
Subsystem: viridicatumtoxin biosynthesis

- isopenicillin N -> penicillin N in the CCO-CYTOSOL. no name ENZRXN-14241, encoded by 2728.
Subsystem: deacetylcephalosporin C biosynthesis

- geranylgeranyl diphosphate + isopentenyl diphosphate -> diphosphate + geranylfarnesyl diphosphate in the CCO-CYTOSOL. no name ENZRXN-17874, encoded by 1238 or 1239.
Subsystem: ophiobolin F biosynthesis

- 2-deoxygluconate + NAD+ <-> NADH + H+ + 3-dehydro-2-deoxy-D-gluconate in the CCO-CYTOSOL. no name KDUD-RXN, encoded by 5313.
Subsystem: 2-deoxy-D-glucose 6-phosphate degradation

- H2O + D-galactono-1,4-lactone -> H+ + D-galactonate in the CCO-CYTOSOL. D-galactono-1,4-lactonase, encoded by 2062 or 5388.
Subsystem: D-galactose degradation II

- trans-oct-2-enoyl-CoA + H2O -> (R)-3-hydroxyoctanoyl-CoA in the CCO-CYTOSOL. no name RXN-14276, encoded by 2197.
- (R)-3-hydroxyoctanoyl-CoA + NAD+ -> NADH + 3-oxooctanoyl-CoA + H+ in the CCO-CYTOSOL. no name RXN-14275, encoded by 1614.
Subsystem: 6-gingerol analog biosynthesis (engineered)

- a (1-5)-alpha-L-arabinan oligosaccharide + H2O -> alpha-L-arabinofuranose in the CCO-CYTOSOL. no name ENZRXN-19680, encoded by 8902.
Subsystem: Amino sugar and nucleotide sugar metabolism

- 13-desoxypaxilline + H+ + NADPH + oxygen -> H2O + paxilline + NADP+ in the CCO-CYTOSOL. no name ENZRXN-22761, encoded by 5806.
Subsystem: paxilline and diprenylpaxilline biosynthesis

- UTP + H+ + N-acetyl-alpha-D-galactosamine 1-phosphate <-> diphosphate + UDP-N-acetyl-alpha-D-galactosamine in the CCO-CYTOSOL. no name RXN-13760, encoded by 1118.
Subsystem: UDP-N-acetyl-D-galactosamine biosynthesis III

- NADH + H+ + 1,3,7-trimethylurate + oxygen -> 1,3,7-trimethyl-5-hydroxyisourate + NAD+ + H2O in the CCO-CYTOSOL. trimethylurate monooxygenase, encoded by 3647 or 898.
Subsystem: caffeine degradation V (bacteria, via trimethylurate)

- 7 isopentenyl diphosphate + (2E,6E)-farnesyl diphosphate -> 7 diphosphate + all-trans-decaprenyl diphosphate in the CCO-CYTOSOL. no name ENZRXN-14710, encoded by 1239.
Subsystem: all-trans-decaprenyl diphosphate biosynthesis

- H2O + 1-octanal + NAD+ -> NADH + 2 H+ + octanoate in the CCO-CYTOSOL. 1-octanal dehydrogenase (NAD+), encoded by 2048.
- octanoate + ATP + CoA -> diphosphate + AMP + octanoyl-CoA in the CCO-CYTOSOL. octanoyl-CoA ligase, encoded by 7329.
Subsystem: octane oxidation

- 2 H+ + oxygen + 2 a ferrocytochrome b5 + a [glycerolipid]-arachidonate -> 2 H2O + 2 a ferricytochrome b5 + a [glycerolipid]-icosapentaenoate in the CCO-CYTOSOL. arachidonate Delta17 desaturase, encoded by 1949.
Subsystem: icosapentaenoate biosynthesis VI (fungi)

- CO2 + 5-amino-1-(5-phospho-beta-D-ribosyl)imidazole -> 5-amino-1-(5-phospho-D-ribosyl)imidazole-4-carboxylate + 2 H+ in the CCO-CYTOSOL. no name ENZRXN66-155, encoded by 6871.
Subsystem: inosine-5'-phosphate biosynthesis II

- NAD(P)+ + (5Z)-(15S)-11-alpha-hydroxy-9,15-dioxoprostanoate <-> H+ + 15-dehydro-prostaglandin E2 + NAD(P)H in the CCO-CYTOSOL. no name _15-OXOPROSTAGLANDIN-13-REDUCTASE-RXN, encoded by 4191.
Subsystem: arachidonate metabolites biosynthesis

- 4-aminobutanoate + pyruvate -> L-alanine + succinate semialdehyde in the CCO-CYTOSOL. no name ENZRXN-17692, encoded by 3209.
Subsystem: L-glutamate degradation IV

- S-ureidoglycolate + NAD(P)+ -> H+ + oxalurate + NAD(P)H in the CCO-CYTOSOL. no name ENZRXN-14402, encoded by 5242.
Subsystem: allantoin degradation IV (anaerobic)

- NAD+ + xylitol -> H+ + D-xylulose + NADH in the CCO-CYTOSOL. no name ENZRXN-14041, encoded by 1148.
Subsystem: xylitol degradation

- H2O + 4'-apo-beta-carotenal + NAD+ -> NADH + 2 H+ + neurosporaxanthin in the CCO-CYTOSOL. no name ENZRXN-18546, encoded by 6939.
Subsystem: neurosporaxanthin biosynthesis

- aldehydo-L-galactonate -> 2-dehydro-3-deoxy-L-galactonate + H2O in the CCO-CYTOSOL. no name ENZRXN-17741, encoded by 2325.
- 2-dehydro-3-deoxy-L-galactonate -> L-glyceraldehyde + pyruvate in the CCO-CYTOSOL. no name ENZRXN-17742, encoded by 6158.
Subsystem: D-galacturonate degradation III